Organism: Homo sapiens

Components:
- PLA2G10 (Group 10 secretory phospholipase A2, UniProt O15496)
- G6PD (Glucose-6-phosphate 1-dehydrogenase, UniProt P11413)
- ZSWIM7 (Zinc finger SWIM domain-containing protein 7, UniProt Q19AV6)
- SWSAP1 (ATPase SWSAP1, UniProt Q6NVH7)

hu.MAP: huMAP3_06907.1
Evidence: machine learning method evidence used in automatic assertion (ECO:0008004)

Complex: Predicted complex G6PD-PLA2G10-SWSAP1-ZSWIM7
Complex Portal accession: CPX-19184